A KEGG organism pathway
Organism: Paraburkholderia sprentiae (Prokaryotes > Bacteria > Betaproteobacteria > Paraburkholderia)
Genes are placed on KEGG's reference pathway by orthology. The organism may not use every step.

[Reaction sequence 1]
Step 1: Hydroxyproline <=> cis-4-Hydroxy-D-proline (R03296, EC 5.1.1.8). Catalysed by 4-hydroxyproline epimerase: BJG93_24055.
Step 2: cis-4-Hydroxy-D-proline => 1-Pyrroline-4-hydroxy-2-carboxylate. cis-4-Hydroxy-D-proline + Acceptor <=> 1-Pyrroline-4-hydroxy-2-carboxylate + Reduced acceptor (R11428, EC 1.5.99.-). Catalysed by D-hydroxyproline dehydrogenase subunit beta: BJG93_24060; D-hydroxyproline dehydrogenase subunit alpha: BJG93_24070; D-hydroxyproline dehydrogenase subunit gamma: BJG93_24065, BJG93_34220.
Step 3: 1-Pyrroline-4-hydroxy-2-carboxylate => 2,5-Dioxopentanoate. 1-Pyrroline-4-hydroxy-2-carboxylate + H2O <=> 2,5-Dioxopentanoate + Ammonia (R02280, EC 3.5.4.22). Catalysed by 1-pyrroline-4-hydroxy-2-carboxylate deaminase: BJG93_21930.
Step 4: 2,5-Dioxopentanoate => 2-Oxoglutarate. 2,5-Dioxopentanoate + NADP+ + H2O <=> 2-Oxoglutarate + NADPH + H+ (R00264, EC 1.2.1.26). Catalysed by 2,5-dioxopentanoate dehydrogenase: BJG93_17105.

[Further reactions]
  D-Ornithine <=> 5-Amino-2-oxopentanoic acid. D-Ornithine + 2-Oxo acid <=> 5-Amino-2-oxopentanoic acid + D-Amino acid (R02459, EC 2.6.1.21). Catalysed by D-alanine transaminase: BJG93_11420.
  D-Arginine <=> 5-Guanidino-2-oxopentanoate. D-Arginine + 2-Oxo acid <=> 5-Guanidino-2-oxopentanoate + D-Amino acid (R02924, EC 2.6.1.21). Catalysed by D-alanine transaminase: BJG93_11420.
  L-Arginine <=> D-Arginine (R00567, EC 5.1.1.10). Catalysed by amino-acid racemase: BJG93_02840.
  L-Alanine <=> D-Alanine (R00401, EC 5.1.1.1). Catalysed by alanine racemase: alr (BJG93_03480).
  D-Alanine <=> Pyruvate. D-Alanine + 2-Oxoglutarate <=> Pyruvate + D-Glutamate (R01148, EC 2.6.1.21). Catalysed by D-alanine transaminase: BJG93_11420.
  D-Alanine => D-Alanyl-D-alanine. ATP + 2 D-Alanine <=> ADP + Orthophosphate + D-Alanyl-D-alanine (R01150, EC 6.3.2.4). Catalysed by D-alanine-D-alanine ligase: BJG93_15005, BJG93_00035.
  D-Alanine <=> Pyruvate. D-Amino acid + Pyruvate <=> 2-Oxo acid + D-Alanine (R01344, EC 2.6.1.21). Catalysed by D-alanine transaminase: BJG93_11420.
  L-Glutamine <=> D-Glutamine (R00579, EC 5.1.1.10). Catalysed by amino-acid racemase: BJG93_02840.
  D-Glutamine => D-Glutamate. D-Glutamine + H2O <=> D-Glutamate + Ammonia (R01579, EC 3.5.1.38). Catalysed by glutamin-(asparagin-)ase: BJG93_31510.
  D-Glutamate => UDP-N-acetylmuramoyl-L-alanyl-D-glutamate. ATP + UDP-N-acetylmuramoyl-L-alanine + D-Glutamate <=> ADP + Orthophosphate + UDP-N-acetylmuramoyl-L-alanyl-D-glutamate (R02783, EC 6.3.2.9). Catalysed by UDP-N-acetylmuramoylalanine--D-glutamate ligase: murD (BJG93_14985).
  L-Glutamate <=> D-Glutamate (R00260, EC 5.1.1.3). Catalysed by glutamate racemase: murI (BJG93_07535).
  L-Serine <=> D-Serine (R00589, EC 5.1.1.10). Catalysed by amino-acid racemase: BJG93_02840.
  D-Serine <=> Pyruvate. D-Serine <=> Pyruvate + Ammonia (R00221, EC 4.3.1.18). Catalysed by D-serine dehydratase: BJG93_10855.
  L-Ornithine <=> D-Ornithine (R00672, EC 5.1.1.10). Catalysed by amino-acid racemase: BJG93_02840.
  D-Phenylalanine => Phenylpyruvate. D-Phenylalanine + H2O + Quinone <=> Phenylpyruvate + Ammonia + Hydroquinone (R01374, EC 1.4.5.1). Catalysed by D-amino-acid dehydrogenase: BJG93_29550, BJG93_01280, BJG93_31505, BJG93_29720.
  D-Phenylalanine <=> Phenylpyruvate. D-Phenylalanine + 2-Oxoglutarate <=> Phenylpyruvate + D-Glutamate (R01582, EC 2.6.1.21). Catalysed by D-alanine transaminase: BJG93_11420.
  L-Cysteine <=> D-Cysteine (R00903, EC 5.1.1.10). Catalysed by amino-acid racemase: BJG93_02840.
  L-Proline <=> D-Proline (R01255, EC 5.1.1.4). Catalysed by proline racemase: BJG93_30580.
  LL-2,6-Diaminoheptanedioate <=> meso-2,6-Diaminoheptanedioate (R02735, EC 5.1.1.7). Catalysed by diaminopimelate epimerase: dapF (BJG93_12210).
  meso-2,6-Diaminoheptanedioate => L-Lysine. meso-2,6-Diaminoheptanedioate <=> L-Lysine + CO2 (R00451, EC 4.1.1.20). Catalysed by diaminopimelate decarboxylase: lysA (BJG93_14200).
  L-Lysine <=> D-Lysine (R00460, EC 5.1.1.10). Catalysed by amino-acid racemase: BJG93_02840.
  D-Lysine => 6-Amino-2-oxohexanoate. D-Lysine + 2-Oxo acid <=> 6-Amino-2-oxohexanoate + D-Amino acid (R02851, EC 2.6.1.21). Catalysed by D-alanine transaminase: BJG93_11420.

Name of this pathway: D-Amino acid metabolism - Paraburkholderia sprentiae
KEGG pathway pspw00470
Class: Metabolism > Metabolism of other amino acids

[Modules complete in this genome]
  Hydroxyproline degradation, trans-4-hydroxy-L-proline => 2-oxoglutarate (M00948)
